Folate biosynthesis in Alicyclobacillus macrosporangiidus CPP55
Subsystem of EMBL GEMs Alicyclobacillus macrosporangiidus CPP55, a genome-scale metabolic model of Alicyclobacillus macrosporangiidus CPP55. It holds 3 reactions and 3 genes.
The model file names no subsystems; reactions are grouped by the subsystem or pathway that their identifiers have in BiGG, VMH, KEGG or MetaCyc, so a group may be only a fragment of its pathway.

1. Dihydroneopterin aldolase (DHNPA_1)
   Dihydroneopterin → Glycolaldehyde + 2 Amino 4 hydroxy 6 hydroxymethyl 7 8 dihydropteridine  (cytosol)
   Genes: WP_029421916.1 or WP_035462477.1

2. Dihydropteroate synthase (DHPS)
   4-Aminobenzoate + 2 Amino 4 hydroxy 6 hydroxymethyl 7 8 dihydropteridine → Dihydropteroate + H2O  (cytosol)
   Genes: WP_081841681.1

3. PABB, EC 2.6.1.85
   Chorismate + Ammonium → 4-amino-4-deoxychorismate + H2O  (cytosol)

Genes: WP_029421916.1, WP_035462477.1, WP_081841681.1